AGORA2 Paeniclostridium sordellii W2945: NAD metabolism
Organism: Paeniclostridium sordellii W2945
9 reactions and 10 genes.
Reactions are grouped by the subsystem they have in other AGORA2 strains.

- ATP + Nicotinamide adenine dinucleotide -> ADP + proton + Nicotinamide adenine dinucleotide phosphate in the cytoplasm. NAD Kinase (EC 2.7.1.23), encoded by Paeniclostridium_sordellii_W2945__.RAST.CDS.77.
- dTTP + Nicotinamide adenine dinucleotide -> dTDP + proton + Nicotinamide adenine dinucleotide phosphate in the cytoplasm. NAD kinase (dTTP) (EC 2.7.1.23), encoded by Paeniclostridium_sordellii_W2945__.RAST.CDS.77.
- hydrogenphosphate + N-Ribosylnicotinamide <-> proton + Nicotinamide + alpha-D-Ribose 1-phosphate in the cytoplasm. Purine-Nucleoside Phosphorylase (EC 2.4.2.-, 2.4.2.1), encoded by Paeniclostridium_sordellii_W2945__.RAST.CDS.2890 or Paeniclostridium_sordellii_W2945__.RAST.CDS.408 or Paeniclostridium_sordellii_W2945__.RAST.CDS.2314 or Paeniclostridium_sordellii_W2945__.RAST.CDS.1453.
- Water + Nicotinamide -> Nicotinate + Ammonium in the cytoplasm. nicotinamidase (EC 3.5.1.19), encoded by Paeniclostridium_sordellii_W2945__.RAST.CDS.1901.
- proton + Nicotinate + 5-Phospho-alpha-D-ribose 1-diphosphate -> Nicotinate D-ribonucleotide + Diphosphate in the cytoplasm. NAPRTase (EC 2.4.2.11), encoded by Paeniclostridium_sordellii_W2945__.RAST.CDS.2675.
- ATP + proton + Nicotinate D-ribonucleotide -> Deamino-NAD+ + Diphosphate in the cytoplasm. Nicotinate-Nucleotide Adenylyltransferase (EC 2.7.7.1, 2.7.7.18), encoded by Paeniclostridium_sordellii_W2945__.RAST.CDS.146.
- ATP + Deamino-NAD+ + Ammonium -> AMP + proton + Nicotinamide adenine dinucleotide + Diphosphate in the cytoplasm. NAD synthase (nh3) (EC 6.3.1.5, 6.3.5.1), encoded by Paeniclostridium_sordellii_W2945__.RAST.CDS.3114.
- 5,6-Dimethylbenzimidazole + Nicotinate D-ribonucleotide -> N1-(5-Phospho-alpha-D-ribosyl)-5,6-dimethylbenzimidazole + proton + Nicotinate in the cytoplasm. Nicotinate-nucleotide dimethylbenzimidazole phosphoribosyltransferase (EC 2.4.2.21), encoded by Paeniclostridium_sordellii_W2945__.RAST.CDS.1.
- proton + Nicotinate + alpha-D-Ribose 1-phosphate <-> Nicotinate D-ribonucleoside + hydrogenphosphate in the cytoplasm. nucleotide phosphatase (EC 2.4.2.1), encoded by Paeniclostridium_sordellii_W2945__.RAST.CDS.2890 or Paeniclostridium_sordellii_W2945__.RAST.CDS.1453 or Paeniclostridium_sordellii_W2945__.RAST.CDS.2314 or Paeniclostridium_sordellii_W2945__.RAST.CDS.408.